Organism: Methanothrix thermoacetophila PT. Proteins placed by automatic annotation (unreviewed entries).

Sub-pathway: L-homoserine from L-aspartate
Step 1 of 3: aspartate kinase (EC 2.7.2.4). Genes: Mthe_1253 (A0B8K8)
  L-aspartate + ATP = 4-phospho-L-aspartate + ADP [RHEA:23776]

Not placed at a step:
Other members. Genes: Mthe_0845 (A0B7G0), Mthe_1136 (A0B895)

Pathway: L-methionine biosynthesis via de novo pathway (amino-acid biosynthesis) in Methanothrix thermoacetophila PT.
